Nucleotides and nucleic acids in Pseudoalteromonas denitrificans DSM 6059
Subsystem of EMBL GEMs Pseudoalteromonas denitrificans DSM 6059, a genome-scale metabolic model of Pseudoalteromonas denitrificans DSM 6059. It holds 5 reactions and 1 gene.
The model file names no subsystems; reactions are grouped by the subsystem or pathway that their identifiers have in BiGG, VMH, KEGG or MetaCyc, so a group may be only a fragment of its pathway.

reaction | equation | compartment | EC | gene rule | PMID
3  nucleotidase  3  AMP | H2O + 3'-AMP -> Adenosine + Phosphate | cytosol | 3.1.3.6 | WP_091983380.1 | -
3  nucleotidase  3  UMP | H2O + 3'-UMP -> Phosphate + Uridine | cytosol | 3.1.3.6 | WP_091983380.1 | -
3  nucleotidase  3  cMP | H2O + 3'-cmp -> Cytidine + Phosphate | cytosol | 3.1.3.6 | WP_091983380.1 | -
3  nucleotidase  guanosine 3  phosphate | H2O + 3'-GMP -> Guanosine + Phosphate | cytosol | 3.1.3.6 | WP_091983380.1 | -
Uricase | 2 H2O + O2 + Urate -> Allantoin + CO2 + Hydrogen peroxide | cytosol | 1.7.3.3 | - | -